Arginine biosynthesis - Streptomyces pluripotens
KEGG pathway splu00220
Organism: Streptomyces pluripotens (Prokaryotes > Bacteria > Actinomycetota > Streptomyces)
Genes are placed on KEGG's reference pathway by orthology. The organism may not use every step.
Class: Metabolism > Amino acid metabolism

Ornithine-ammonia cycle (module M00978, complete in this genome)
Step 1: Ammonia => L-Glutamine. ATP + L-Glutamate + Ammonia <=> ADP + Orthophosphate + L-Glutamine (R00253, EC 6.3.1.2). Catalysed by glutamine synthetase: LK06_004870, LK06_028780, LK06_007925, LK06_008035, LK06_008130.
Step 2: L-Glutamine => Carbamoyl phosphate. 2 ATP + L-Glutamine + HCO3- + H2O <=> 2 ADP + Orthophosphate + L-Glutamate + Carbamoyl phosphate (R00575, EC 6.3.5.5). Catalysed by carbamoyl-phosphate synthase large subunit: carB (LK06_004115); carbamoyl-phosphate synthase small subunit: LK06_004120.
Step 3: Carbamoyl phosphate => L-Citrulline. Carbamoyl phosphate + L-Ornithine <=> Orthophosphate + L-Citrulline (R01398, EC 2.1.3.3). Catalysed by ornithine carbamoyltransferase: LK06_020955, LK06_025990, LK06_029200.
Step 4: L-Citrulline => N-(L-Arginino)succinate. ATP + L-Citrulline + L-Aspartate <=> AMP + Diphosphate + N-(L-Arginino)succinate (R01954, EC 6.3.4.5). Catalysed by argininosuccinate synthase: LK06_000490.
Step 5: N-(L-Arginino)succinate => L-Arginine. N-(L-Arginino)succinate <=> Fumarate + L-Arginine (R01086, EC 4.3.2.1). Catalysed by argininosuccinate lyase: LK06_004645.
Step 6: L-Arginine => CO2 + Ammonia. L-Arginine + 2 H2O <=> L-Ornithine + CO2 + 2 Ammonia (R13308, EC 3.5.3.27). Catalysed by arginine dihydrolase: LK06_002280.

Ornithine biosynthesis, glutamate => ornithine (module M00028, complete in this genome)
Step 1: L-Glutamate => N-Acetyl-L-glutamate. Acetyl-CoA + L-Glutamate <=> CoA + N-Acetyl-L-glutamate (R00259, EC 2.3.1.1). Catalysed by amino-acid N-acetyltransferase: LK06_013630; glutamate N-acetyltransferase / amino-acid N-acetyltransferase: LK06_004705; N-acetylglutamate synthase: LK06_021890.
Step 2: N-Acetyl-L-glutamate => N-Acetyl-L-glutamate 5-phosphate. ATP + N-Acetyl-L-glutamate <=> ADP + N-Acetyl-L-glutamate 5-phosphate (R02649, EC 2.7.2.8). Catalysed by acetylglutamate kinase: LK06_004700.
Step 3: N-Acetyl-L-glutamate 5-phosphate => N-Acetyl-L-glutamate 5-semialdehyde. N-Acetyl-L-glutamate 5-semialdehyde + Orthophosphate + NADP+ <=> N-Acetyl-L-glutamate 5-phosphate + NADPH + H+ (R03443, EC 1.2.1.38). Catalysed by N-acetyl-gamma-glutamyl-phosphate reductase: LK06_004710.
Step 4: N-Acetyl-L-glutamate 5-semialdehyde => N-Acetylornithine. N-Acetylornithine + 2-Oxoglutarate <=> N-Acetyl-L-glutamate 5-semialdehyde + L-Glutamate (R02283, EC 2.6.1.11). Catalysed by acetylornithine/N-succinyldiaminopimelate aminotransferase: LK06_004695.
Step 5: N-Acetylornithine <=> L-Ornithine. N-Acetylornithine + L-Glutamate <=> L-Ornithine + N-Acetyl-L-glutamate (R02282, EC 2.3.1.35). Catalysed by glutamate N-acetyltransferase / amino-acid N-acetyltransferase: LK06_004705.

Further reactions
L-Glutamate <=> Ammonia. L-Glutamate + NAD+ + H2O <=> 2-Oxoglutarate + Ammonia + NADH + H+ (R00243, EC 1.4.1.2). Catalysed by glutamate dehydrogenase: LK06_011675.
Ammonia <=> Carbamoyl phosphate. ATP + Ammonia + HCO3- <=> ADP + Carbamoyl phosphate + H2O (R00150, EC 2.7.2.2). Catalysed by carbamate kinase: LK06_029205.
L-Arginine <=> L-Citrulline. L-Arginine + H2O <=> L-Citrulline + Ammonia (R00552, EC 3.5.3.6). Catalysed by arginine deiminase: LK06_025985, LK06_029195.
L-Glutamine => Ammonia. L-Glutamine + H2O <=> L-Glutamate + Ammonia (R00256, EC 3.5.1.2, 6.3.5.5). Catalysed by glutaminase: LK06_030215; carbamoyl-phosphate synthase large subunit: carB; carbamoyl-phosphate synthase small subunit: LK06_004120; phosphoribosylformylglycinamidine synthase subunit PurQ / glutaminase: LK06_016955.
Urea => Ammonia + HCO3-. Urea + 2 H2O <=> HCO3- + 2 Ammonia (R13420, EC 3.5.1.5). Catalysed by urease subunit alpha: LK06_023955, LK06_002315; urease subunit beta: LK06_002320; urease subunit gamma: LK06_002325; urease subunit gamma/beta: LK06_023950.
2-Oxoglutarate => L-Glutamate. L-Alanine + 2-Oxoglutarate <=> Pyruvate + L-Glutamate (R00258, EC 2.6.1.2). Catalysed by alanine-synthesizing transaminase: LK06_027310, LK06_021105.
2-Oxoglutarate => L-Glutamate. L-Aspartate + 2-Oxoglutarate <=> Oxaloacetate + L-Glutamate (R00355, EC 2.6.1.1). Catalysed by aspartate aminotransferase: LK06_012445.

Modules complete in this genome
Ornithine biosynthesis, glutamate => ornithine (M00028)
Arginine biosynthesis, ornithine => arginine (M00844)
Ornithine-ammonia cycle (M00978)
